RNA biosynthesis > transcriptional regulation > B3  transcription factor superfamily > transcription factor (ARF)
Ceratophyllum demersum, MapMan bin assignment (PLAZA 5.0)

Identifier: 15.5.5.1
Parent bin: RNA biosynthesis > transcriptional regulation > B3  transcription factor superfamily

Genes assigned to this bin (21):
CDE02G3829, CDE07G1019, CDE05G1994, CDE02G3753, CDE08G1538, CDE05G3321, CDE02G2098, CDE08G0872, CDE06G1466, CDE05G2877, CDE04G0270, CDE05G2552, CDE02G2352, CDE04G3294, CDE05G1871, CDE02G2022, CDE04G3003, CDE09G1370, CDE06G2409, CDE05G2746, CDE05G2694
